Organism: Rouxiella chamberiensis DSM 28324, genome GCF_026967475.1 (Gammaproteobacteria); 5 of 5 orthologous groups of one pathway present.

- GcvP1, Glycine cleavage system protein P (pyridoxal-binding), N-terminal domain (COG0403; EC 1.4.4.2): O1V66_RS20865 (WP_045049575.1, 957 aa)
  N(6)-[(R)-lipoyl]-L-lysyl-[glycine-cleavage complex H protein] + glycine + H(+) = N(6)-[(R)-S(8)-aminomethyldihydrolipoyl]-L-lysyl-[glycine-cleavage complex H protein] + CO2
- GcvP2, Glycine cleavage system protein P (pyridoxal-binding), C-terminal domain (COG1003; EC 1.4.4.2): O1V66_RS20865 (WP_045049575.1, 957 aa)
  N(6)-[(R)-lipoyl]-L-lysyl-[glycine-cleavage complex H protein] + glycine + H(+) = N(6)-[(R)-S(8)-aminomethyldihydrolipoyl]-L-lysyl-[glycine-cleavage complex H protein] + CO2
- GcvT, Glycine cleavage system protein T (aminomethyltransferase) (COG0404; EC 2.1.2.10): O1V66_RS20855 (WP_045049577.1, 364 aa)
  N(6)-[(R)-S(8)-aminomethyldihydrolipoyl]-L-lysyl-[protein] + (6S)-5,6,7,8-tetrahydrofolate = N(6)-[(R)-dihydrolipoyl]-L-lysyl-[protein] + (6R)-5,10-methylene-5,6,7,8-tetrahydrofolate + NH4(+)
- GcvH, Glycine cleavage system protein H (lipoate-binding) (COG0509): O1V66_RS20860 (WP_045049576.1, 128 aa)
- Lpd, Dihydrolipoyl dehydrogenase (COG1249; EC 1.8.1.4): O1V66_RS14250 (WP_187329820.1, 474 aa)
  N(6)-[(R)-dihydrolipoyl]-L-lysyl-[protein] + NAD(+) = N(6)-[(R)-lipoyl]-L-lysyl-[protein] + NADH + H(+)

Pathway or system: Glycine cleavage.
